Pathway: Arginine biosynthesis - Tessaracoccus sp. T2.5-30
KEGG pathway tez00220
Organism: Tessaracoccus sp. T2.5-30 (Prokaryotes > Bacteria > Actinomycetota > Tessaracoccus)
Genes are placed on KEGG's reference pathway by orthology. The organism may not use every step.
Class: Metabolism > Amino acid metabolism

Ornithine-ammonia cycle (module M00978, complete in this genome)
1. Ammonia => L-Glutamine. ATP + L-Glutamate + Ammonia <=> ADP + Orthophosphate + L-Glutamine (R00253, EC 6.3.1.2). Catalysed by glutamine synthetase: BKM78_12455, BKM78_12490.
2. L-Glutamine => Carbamoyl phosphate. 2 ATP + L-Glutamine + HCO3- + H2O <=> 2 ADP + Orthophosphate + L-Glutamate + Carbamoyl phosphate (R00575, EC 6.3.5.5). Catalysed by carbamoyl-phosphate synthase large subunit: carB (BKM78_00875), carB (BKM78_09670); carbamoyl-phosphate synthase small subunit: BKM78_00880, BKM78_09675.
3. Carbamoyl phosphate => L-Citrulline. Carbamoyl phosphate + L-Ornithine <=> Orthophosphate + L-Citrulline (R01398, EC 2.1.3.3). Catalysed by ornithine carbamoyltransferase: BKM78_06555.
4. L-Citrulline => N-(L-Arginino)succinate. ATP + L-Citrulline + L-Aspartate <=> AMP + Diphosphate + N-(L-Arginino)succinate (R01954, EC 6.3.4.5). Catalysed by argininosuccinate synthase: BKM78_06465.
5. N-(L-Arginino)succinate => L-Arginine. N-(L-Arginino)succinate <=> Fumarate + L-Arginine (R01086, EC 4.3.2.1). Catalysed by argininosuccinate lyase: BKM78_02495.
6. L-Arginine => CO2 + Ammonia. L-Arginine + 2 H2O <=> L-Ornithine + CO2 + 2 Ammonia (R13308, EC 3.5.3.27). Catalysed by arginine dihydrolase: BKM78_05750.

Ornithine biosynthesis, glutamate => ornithine (module M00028, complete in this genome)
1. L-Glutamate => N-Acetyl-L-glutamate. Acetyl-CoA + L-Glutamate <=> CoA + N-Acetyl-L-glutamate (R00259, EC 2.3.1.1). Catalysed by glutamate N-acetyltransferase / amino-acid N-acetyltransferase: BKM78_02515.
2. N-Acetyl-L-glutamate => N-Acetyl-L-glutamate 5-phosphate. ATP + N-Acetyl-L-glutamate <=> ADP + N-Acetyl-L-glutamate 5-phosphate (R02649, EC 2.7.2.8). Catalysed by acetylglutamate kinase: BKM78_02510.
3. N-Acetyl-L-glutamate 5-phosphate => N-Acetyl-L-glutamate 5-semialdehyde. N-Acetyl-L-glutamate 5-semialdehyde + Orthophosphate + NADP+ <=> N-Acetyl-L-glutamate 5-phosphate + NADPH + H+ (R03443, EC 1.2.1.38). Catalysed by N-acetyl-gamma-glutamyl-phosphate reductase: BKM78_02520.
4. N-Acetyl-L-glutamate 5-semialdehyde => N-Acetylornithine. N-Acetylornithine + 2-Oxoglutarate <=> N-Acetyl-L-glutamate 5-semialdehyde + L-Glutamate (R02283, EC 2.6.1.11). Catalysed by acetylornithine/N-succinyldiaminopimelate aminotransferase: BKM78_02505.
5. N-Acetylornithine <=> L-Ornithine. N-Acetylornithine + L-Glutamate <=> L-Ornithine + N-Acetyl-L-glutamate (R02282, EC 2.3.1.35). Catalysed by glutamate N-acetyltransferase / amino-acid N-acetyltransferase: BKM78_02515.

Further reactions
Ammonia <=> Carbamoyl phosphate. ATP + Ammonia + HCO3- <=> ADP + Carbamoyl phosphate + H2O (R00150, EC 2.7.2.2). Catalysed by carbamate kinase: BKM78_07615.
L-Glutamate <=> Ammonia. L-Glutamate + NADP+ + H2O <=> 2-Oxoglutarate + Ammonia + NADPH + H+ (R00248, EC 1.4.1.4). Catalysed by glutamate dehydrogenase (NADP+): BKM78_13495.
L-Glutamine => Ammonia. L-Glutamine + H2O <=> L-Glutamate + Ammonia (R00256, EC 3.5.1.2, 6.3.5.5). Catalysed by carbamoyl-phosphate synthase large subunit: carB; carbamoyl-phosphate synthase small subunit: BKM78_00880, BKM78_09675; phosphoribosylformylglycinamidine synthase subunit PurQ / glutaminase: BKM78_11380.

Modules complete in this genome
Ornithine biosynthesis, glutamate => ornithine (M00028)
Arginine biosynthesis, ornithine => arginine (M00844)
Ornithine-ammonia cycle (M00978)
